# Prescottella equi JID03-56

Carbohydrate-active enzymes of this genome, by CAZy family (locus or protein name [GenBank protein]).
Taxonomy ID: 43767
Lineage: cellular organisms; Bacteria; Bacillati; Actinomycetota; Actinomycetes; Mycobacteriales; Nocardiaceae; Prescottella
Glycoside Hydrolases (GH) in 40 proteins; GlycosylTransferases (GT) in 52 proteins; Carbohydrate Esterases (CE) in 5 proteins; Carbohydrate-Binding Modules (CBM) in 4 proteins

GH1
  RE0356_27590 [BCN84118.1]
  RE0356_21800 [BCN83539.1]
GH3
  RE0356_11160 [BCN82475.1]
  RE0356_42110 (fragment) [BCN85570.1]
GH5
  RE0356_39240 [BCN85283.1]
  RE0356_11430 [BCN82502.1]
  RE0356_14830 [BCN82842.1]
GH13
  RE0356_31030 [BCN84462.1]
  RE0356_28210 (TreY) [BCN84180.1]
  RE0356_18820 (GlgE) [BCN83241.1]
GH15
  RE0356_30410 [BCN84400.1]
  RE0356_07010 [BCN82060.1]
GH19
  RE0356_24020 [BCN83761.1]
GH23
  RE0356_48800 [BCN86239.1]
  RE0356_48570 [BCN86216.1]
GH25
  RE0356_47830 [BCN86142.1]
GH26
  RE0356_06130 (fragment) [BCN81972.1]
GH43
  RE0356_14440 [BCN82803.1]
GH57
  RE0356_32560 [BCN84615.1]
GH63
  RE0356_47840 [BCN86143.1]
GH65
  RE0356_25980 [BCN83957.1]
  RE0356_24920 [BCN83851.1]
  RE0356_22890 [BCN83648.1]
GH76
  RE0356_40780 (fragment) [BCN85437.1]
GH183
  RE0356_48140 [BCN86173.1]
  RE0356_41940 [BCN85553.1]
  RE0356_31330 [BCN84492.1]
GHnc
  RE0356_33410 [BCN84700.1]
  RE0356_12780 [BCN82637.1]
  RE0356_26250 [BCN83984.1]
  RE0356_15090 [BCN82868.1]
  RE0356_15640 [BCN82923.1]
  RE0356_13350 [BCN82694.1]
  RE0356_13720 [BCN82731.1]
  RE0356_38810 [BCN85240.1]
  RE0356_47770 [BCN86136.1]
GHnc+CBM50
  RE0356_21080 [BCN83467.1]
GT1
  RE0356_20760 [BCN83435.1]
GT2
  RE0356_47780 [BCN86137.1]
  RE0356_37040 [BCN85063.1]
  RE0356_08370 [BCN82196.1]
  RE0356_28750 [BCN84234.1]
  RE0356_34580 [BCN84817.1]
  RE0356_10110 [BCN82370.1]
  RE0356_06150 [BCN81974.1]
  RE0356_01870 (Glft2) [BCN81546.1]
  RE0356_02410 [BCN81600.1]
  RE0356_02430 (Glft1) [BCN81602.1]
  RE0356_46860 [BCN86045.1]
  RE0356_26860 [BCN84045.1]
  RE0356_26810 [BCN84040.1]
  RE0356_02380 [BCN81597.1]
  RE0356_03010 [BCN81660.1]
GT4
  RE0356_15560 [BCN82915.1]
  RE0356_27680 [BCN84127.1]
  RE0356_42200 [BCN85579.1]
  RE0356_28960 [BCN84255.1]
  RE0356_21870 [BCN83546.1]
  RE0356_41670 [BCN85526.1]
  RE0356_38830 (MshA) [BCN85242.1]
  RE0356_32570 [BCN84616.1]
  RE0356_26830 [BCN84042.1]
GT9
  RE0356_26870 [BCN84046.1]
GT20
  RE0356_10160 (Otsa_2) [BCN82375.1]
  RE0356_08080 (Otsa_1) [BCN82167.1]
GT28
  RE0356_28590 (MurG) [BCN84218.1]
GT35
  RE0356_18840 [BCN83243.1]
GT39
  RE0356_12690 [BCN82628.1]
GT51
  RE0356_47610 (Pona1_2) [BCN86120.1]
  RE0356_47470 (Pona1_1) [BCN86106.1]
  RE0356_47660 (Pona1_3) [BCN86125.1]
  RE0356_05080 [BCN81867.1]
GT53
  RE0356_02020 [BCN81561.1]
  RE0356_02030 [BCN81562.1]
  RE0356_18420 [BCN83201.1]
GT81
  RE0356_15510 (GpgS) [BCN82910.1]
GT85
  RE0356_02150 [BCN81574.1]
GT87
  RE0356_28850 [BCN84244.1]
  RE0356_15180 (PimE) (fragment) [BCN82877.1]
  RE0356_40080 [BCN85367.1]
GT89
  RE0356_01900 [BCN81549.1]
GT94
  RE0356_41690 (GumI) [BCN85528.1]
GT119
  RE0356_28600 (FtsW) [BCN84219.1]
  RE0356_03450 [BCN81704.1]
  RE0356_00250 [BCN81384.1]
  RE0356_11680 [BCN82527.1]
GTnc
  RE0356_41700 (fragment) [BCN85529.1]
  RE0356_22860 [BCN83645.1]
  RE0356_26820 [BCN84041.1]
CE1
  RE0356_09610 [BCN82320.1]
  RE0356_21920 [BCN83551.1]
  RE0356_01910 [BCN81550.1]
CE14
  RE0356_13760 (McA) [BCN82735.1]
  RE0356_15240 (MshB) [BCN82883.1]
CBM48+GH13
  RE0356_28200 [BCN84179.1]
  RE0356_18810 (GlgB) [BCN83240.1]
  RE0356_28230 (TreZ) [BCN84182.1]